Organism: Musa acuminata
Source: MapMan bin assignment (PLAZA 5.0)

Genes assigned to this bin (9):
Ma09_g10680, Ma04_g35150, Ma00_g03700, Ma04_g28770, Ma07_g25380, Ma08_g20050, Ma03_g21250, Ma02_g14290, Ma01_g05320

MapMan bin: Cell cycle organisation > cytokinesis > preprophase microtubule organization > TON1-TRM-PP2A (TTP) preprophase band formation complex > catalytic component PP2A-phosphatase
Identifier: 13.4.1.2.3
Parent bin: Cell cycle organisation > cytokinesis > preprophase microtubule organization > TON1-TRM-PP2A (TTP) preprophase band formation complex
